One subsystem of EMBL GEMs Tsukamurella pulmonis DSM 44142, a genome-scale metabolic model of Tsukamurella pulmonis DSM 44142: 11 reactions and 10 genes.
The model file names no subsystems; reactions are grouped by the subsystem or pathway that their identifiers have in BiGG, VMH, KEGG or MetaCyc, so a group may be only a fragment of its pathway.

reaction | equation | compartment | EC | gene rule | PMID
2-dehydro-3-deoxy-phosphogluconate aldolase | 2-Dehydro-3-deoxy-D-gluconate 6-phosphate → Glyceraldehyde 3-phosphate + Pyruvate | cytosol | 4.1.2.55 | WP_068568381.1 | -
Transaldolase | Glyceraldehyde 3-phosphate + Sedoheptulose 7-phosphate ⇌ D-Erythrose 4-phosphate + D-Fructose 6-phosphate | cytosol | 2.2.1.2 | WP_068533923.1 | -
Transketolase | D-Erythrose 4-phosphate + D-Xylulose 5-phosphate ⇌ D-Fructose 6-phosphate + Glyceraldehyde 3-phosphate | cytosol | 2.2.1.1 | WP_068568586.1 | -
Transketolase | Alpha-D-Ribose 5-phosphate + D-Xylulose 5-phosphate ⇌ Glyceraldehyde 3-phosphate + Sedoheptulose 7-phosphate | cytosol | 2.2.1.1 | WP_068568586.1 | -
Glucose 6-phosphate dehydrogenase | D-Glucose 6-phosphate + NADP+ ⇌ 6-phospho-D-glucono-1,5-lactone + H+ + NADPH | cytosol | 1.1.1.49 | WP_068533925.1 or WP_082756487.1 | -
6-phosphogluconolactonase | 6-phospho-D-glucono-1,5-lactone + H2O → 6-Phospho-D-gluconate + H+ | cytosol | 3.1.1.31 | WP_068568588.1 | -
Phosphogluconate dehydrogenase | 6-Phospho-D-gluconate + NADP+ → CO2 + NADPH + D-Ribulose 5-phosphate | cytosol | 1.1.1.44 | WP_068537450.1 or WP_068565832.1 | -
Ribulose 5-phosphate 3-epimerase | D-Ribulose 5-phosphate ⇌ D-Xylulose 5-phosphate | cytosol | 5.1.3.1 | WP_068568920.1 | -
Ribose-5-phosphate isomerase | Alpha-D-Ribose 5-phosphate ⇌ D-Ribulose 5-phosphate | cytosol | 5.3.1.6 | WP_068536371.1 | -
Glucose 6 phosphate isomerase | D-Glucose 6-phosphate ⇌ Beta D glucose 6 phosphate | cytosol | 5.3.1.9 | - | -
Beta-D-Glucose-6-phosphate NADP+ 1-oxoreductase | NADP+ + Beta D glucose 6 phosphate → 6-phospho-D-glucono-1,5-lactone + H+ + NADPH | cytosol | 1.1.1.49 | WP_082756487.1 | -

Subsystem: Pentose phosphate pathway